# Pseudomonas fluorescens Pf275

Carbohydrate-active enzymes of this genome, by CAZy family (locus or protein name [GenBank protein]).
Taxonomy ID: 294
Lineage: cellular organisms; Bacteria; Pseudomonadati; Pseudomonadota; Gammaproteobacteria; Pseudomonadales; Pseudomonadaceae; Pseudomonas; group; Pseudomonas fluorescens
Glycoside Hydrolases (GH) in 29 proteins; GlycosylTransferases (GT) in 54 proteins; Polysaccharide Lyases (PL) in 5 proteins; Carbohydrate Esterases (CE) in 4 proteins; Auxiliary Activitys (AA) in 1 proteins; Carbohydrate-Binding Modules (CBM) in 9 proteins

GH3
  DZG01_02235 (BglX) [AXP01858.1]
  DZG01_04925 [AXP02354.1]
GH13
  DZG01_05860 (TreS) [AXP02521.1]
  DZG01_10900 [AXP03462.1]
  DZG01_05855 [AXP02520.1]
GH15
  DZG01_15890 [AXP04383.1]
GH19
  DZG01_01320 [AXP01687.1]
GH23
  DZG01_19535 (MltF) [AXP05046.1]
  DZG01_04530 [AXP07117.1]
  DZG01_04860 [AXP07122.1]
  DZG01_24150 [AXP05885.1]
  DZG01_03910 [AXP02165.1]
GH23+CBM50+CBM50
  DZG01_07980 [AXP02914.1]
GH32
  DZG01_12550 [AXP03771.1]
GH37
  DZG01_12465 (TreA) [AXP03757.1]
GH68
  DZG01_21945 [AXP05483.1]
GH73
  DZG01_03225 (FlgJ) [AXP02039.1]
GH77
  DZG01_10895 (MalQ) [AXP03461.1]
GH102
  DZG01_23480 [AXP05764.1]
GH103
  DZG01_21755 (MltB) [AXP05445.1]
  DZG01_21720 [AXP05438.1]
GH186
  DZG01_27920 [AXP07303.1]
  DZG01_00670 [AXP01568.1]
GHnc
  DZG01_16645 (MltG) [AXP04518.1]
  DZG01_21750 [AXP05444.1]
GT2
  DZG01_02580 [AXP01920.1]
  DZG01_00085 [AXP01461.1]
  DZG01_14845 [AXP04201.1]
  DZG01_26670 (PgaC) [AXP06354.1]
  DZG01_14850 [AXP04202.1]
  DZG01_28305 [AXP06658.1]
  DZG01_14375 [AXP04109.1]
  DZG01_27925 (MdoH) [AXP06585.1]
  DZG01_14415 [AXP04117.1]
  DZG01_10605 [AXP03404.1]
  DZG01_03245 [AXP02042.1]
  DZG01_19745 [AXP05086.1]
GT2+GT2+GTnc
  DZG01_03240 [AXP07104.1]
GT2+GT4
  DZG01_03175 [AXP02030.1]
GT4
  DZG01_28555 [AXP06702.1]
  DZG01_03770 [AXP02138.1]
  DZG01_28530 [AXP06697.1]
  DZG01_25440 [AXP06127.1]
  DZG01_14835 [AXP04199.1]
  DZG01_25445 [AXP06128.1]
  DZG01_03780 [AXP02140.1]
  DZG01_25480 [AXP06135.1]
  DZG01_28495 [AXP06691.1]
  DZG01_25485 [AXP06136.1]
  DZG01_19070 [AXP04963.1]
  DZG01_20380 [AXP05204.1]
  DZG01_25475 [AXP06134.1]
GT4+GT2
  DZG01_14405 [AXP04115.1]
GT5
  DZG01_10885 (GlgA) [AXP03459.1]
GT9
  DZG01_28490 (WaaC) [AXP06690.1]
  DZG01_28485 (WaaF) [AXP06689.1]
GT19
  DZG01_01085 [AXP01644.1]
GT28
  DZG01_19915 (MurG) [AXP05115.1]
GT30
  DZG01_28625 [AXP06715.1]
GT35
  DZG01_27790 [AXP06561.1]
GT44
  DZG01_29230 [AXP07307.1]
GT51
  DZG01_23830 [AXP05826.1]
  DZG01_20870 (MrcB) [AXP05286.1]
  DZG01_28075 [AXP06613.1]
GT73
  DZG01_01315 (fragment) [AXP07089.1]
GT104
  DZG01_04000 (EarP) [AXP02182.1]
GT119
  DZG01_19920 (FtsW) [AXP05116.1]
  DZG01_21760 (RodA) [AXP05446.1]
GT121
  DZG01_28565 [AXP06704.1]
  DZG01_14840 [AXP04200.1]
GT133
  DZG01_03745 (fragment) [AXP07111.1]
GTnc
  DZG01_14445 [AXP04123.1]
  DZG01_09625 [AXP03228.1]
  DZG01_28545 [AXP06700.1]
GTnc+GT2
  DZG01_14385 [AXP04111.1]
PL5
  DZG01_19775 [AXP05089.1]
PL7
  DZG01_13690 [AXP03979.1]
  DZG01_23400 [AXP05748.1]
  DZG01_23405 [AXP05749.1]
  DZG01_23395 [AXP05747.1]
CE4
  DZG01_17440 (PuuE) [AXP04659.1]
CE4+GH153
  DZG01_26665 (PgaB) [AXP06353.1]
CE9
  DZG01_19505 (NagA) [AXP05040.1]
CE11
  DZG01_19885 [AXP05109.1]
AA10+CBM73
  DZG01_28140 (GbpA) [AXP06625.1]
CBM48+GH13
  DZG01_10910 (GlgX) [AXP03464.1]
  DZG01_10890 (TreZ) [AXP03460.1]
  DZG01_05865 (GlgB) [AXP02522.1]
CBM50
  DZG01_01175 [AXP07087.1]
  DZG01_28785 [AXP06747.1]
  DZG01_27425 (LysM) [AXP06494.1]
  DZG01_26025 [AXP06239.1]